Gut microbiome atlas model msp_0068, a genome-scale metabolic model of [Eubacterium] rectale (metagenomic species pangenome msp_0068): subsystems with one or two reactions
The model file names no subsystems; reactions are grouped by the subsystem or pathway that their identifiers have in BiGG, VMH, KEGG or MetaCyc, so a group may be only a fragment of its pathway.

(aminomethyl)phosphonate degradation
- H2O + PPi => 2 Phosphate + 2 H+ in the cytosol. Pyrophosphate phosphohydrolase (EC 3.6.1.1), no gene assigned.

pyruvate fermentation to acetate and lactate I
- NAD + CoA + Pyruvate => NADH + CO2 + Acetyl-CoA in the cytosol. pyruvate:NAD+ 2-oxidoreductase (CoA-acetylating) (EC 1.2.4.1, 1.8.1.4, 2.3.1.12, 1.2.1.51), no gene assigned.

Taurine and hypotaurine metabolism
- Phosphate + Acetyl-CoA + H+ <=> CoA + Acetylphosphate in the cytosol. Acetyl-CoA:orthophosphate acetyltransferase (EC 2.3.1.8), no gene assigned.
- ADP + Acetylphosphate => ATP + Acetate + H+ in the cytosol. ATP:acetate phosphotransferase (EC 2.7.2.1, 2.7.2.15), no gene assigned.

superoxide radicals degradation
- 2 O2- => O2 + H2O2 in the cytosol. Superoxide:superoxide oxidoreductase (EC 1.15.1.1), no gene assigned.

glucose and glucose-1-phosphate degradation
- H2O + Glucose-1-phosphate => Phosphate + D-Glucose + H+ in the cytosol. D-Glucose-1-phosphate phosphohydrolase (EC 3.1.3.10), no gene assigned.

Synthesis and degradation of ketone bodies
- HMG-CoA <=> Acetyl-CoA + Acetoacetate in the cytosol. (S)-3-Hydroxy-3-methylglutaryl-CoA acetoacetate-lyase (EC 4.1.3.4), no gene assigned.
- Succinyl-CoA + Acetoacetate <=> Succinate + Acetoacetyl-CoA in the cytosol. Succinyl-CoA:3-oxo-acid CoA-transferase (EC 2.8.3.5), no gene assigned.

S-methyl-5-thio-alpha-D-ribose 1-phosphate degradation II
- MTTL + O-Acetyl-L-homoserine => Acetate + L-Methionine + H+ in the cytosol. O-Acetyl-L-homoserine acetate-lyase (adding methanethiol) (EC 2.5.1.49, 4.2.99.10), no gene assigned.

choline-O-sulfate degradation
- H2O + Choline sulfate => Sulfate + H+ + Choline in the cytosol. Choline sulfate sulfohydrolase (EC 3.1.6.6), no gene assigned.

Carbon fixation in photosynthetic organisms
- D-fructose-6-phosphate + Glyceraldehyde3-phosphate <=> D-Xylulose5-phosphate + D-Erythrose4-phosphate in the cytosol. D-Fructose 6-phosphate:D-glyceraldehyde-3-phosphate glycolaldehyde (EC 2.2.1.1), no gene assigned.
- Sedoheptulose 1,7-bisphosphate <=> Glycerone-phosphate + D-Erythrose4-phosphate in the cytosol. Sedoheptulose 1,7-bisphosphate D-glyceraldehyde-3-phosphate-lyase (EC 4.1.2.13), no gene assigned.

Biotin metabolism
- PPi + Biotinyl-5-AMP => ATP + H+ + BIOT in the cytosol. Biotin:CoA ligase (AMP-forming) (EC 6.2.1.11, 6.3.4.9, 6.3.4.10, 6.3.4.11, 6.3.4.15), no gene assigned.
- Biotinyl-5-AMP + Apo-[carboxylase] => AMP + Holo-[carboxylase] in the cytosol. Biotinyl-5'-AMP:apo-[carboxylase] ligase (AMP-forming) (EC 6.3.4.9, 6.3.4.10, 6.3.4.11, 6.3.4.15), no gene assigned.

Fatty acid elongation
- CoA + 3-Oxohexanoyl-CoA => Acetyl-CoA + Butyryl-CoA in the cytosol. Acetyl-CoA:acetyl-CoA C-acetyltransferase (EC 2.3.1.9, 2.3.1.16), no gene assigned.

Inositol phosphate metabolism
- H2O + Inositol 1-phosphate => Phosphate + H+ + L-Inositol in the cytosol. myo-Inositol 1-phosphate phosphahydrolase (EC 3.1.3.25), no gene assigned.
- H2O + Inositol 4-phosphate => Phosphate + H+ + L-Inositol in the cytosol. myo-Inositol 4-phosphate phosphahydrolase (EC 3.1.3.25), no gene assigned.

Aminobenzoate degradation
- H2O + Benzoyl phosphate => Phosphate + 2 H+ + Benzoate in the cytosol. Benzoyl phosphate phosphohydrolase (EC 3.6.1.7), no gene assigned.
- NADPH + H+ + Chinone => NADP + Quinol in the cytosol. NADPH:p-benzoquinone oxidoreductase (EC 1.6.5.6, 1.6.5.2), no gene assigned.

Biosynthesis of siderophore group nonribosomal peptides
- NAD + 2,3-Dihydroxy-2,3-dihydrobenzoate => NADH + H+ + 2,3-Dihydroxybenzoate in the cytosol. 2,3-dihydro-2,3-dihydroxybenzoate:NAD+ oxidoreductase (EC 1.3.1.28), no gene assigned.

succinoglycan biosynthesis
- UDP-galactose + Undecaprenylphosphate <=> UMP + alpha-D-Galactosyl-diphosphoundecaprenol in the cytosol. UDP galactose:undecaprenyl-phosphate galactose phosphotransferase (EC 2.7.8.6), no gene assigned.

D-arabinose degradation II
- D-Arabinose <=> D-Ribulose in the cytosol. D-Arabinose ketol-isomerase (EC 5.3.1.3), no gene assigned.

sedoheptulose bisphosphate bypass
- ATP + Sedoheptulose7-phosphate => ADP + Sedoheptulose 1,7-bisphosphate in the cytosol. ATP:Sedoheptulose 7-phosphate 1-phosphotransferase (EC 2.7.1.11), no gene assigned.

Benzoate degradation
- NADPH + H+ + Acetoacetyl-CoA => NADP + (S)-3-Hydroxybutyryl-CoA in the cytosol. (S)-3-Hydroxybutanoyl-CoA:NADP+ oxidoreductase (EC 1.1.1.157), no gene assigned.

C5-Branched dibasic acid metabolism
- H+ + cis-Aconitate => CO2 + Itaconate in the cytosol. cis-Aconitate carboxy-lyase (EC 4.1.1.6), no gene assigned.
- Succinyl-CoA + Itaconate <=> Succinate + Itaconyl-CoA in the cytosol. Succinyl-CoA:citramalate CoA-transferase (EC 2.8.3.7), no gene assigned.

L-lysine biosynthesis I
- Pyruvate + L-Aspartate4-semialdehyde => 2 H2O + H+ + Dihydrodipicolinate in the cytosol. L-Aspartate-4-semialdehyde hydro-lyase (adding pyruvate and (EC 4.2.1.52), no gene assigned.

Cyanoamino acid metabolism
- H2O + (R)-Amygdalin => D-Glucose + (R)-Prunasin in the cytosol. amygdalin beta-glucosidase (EC 3.2.1.117), no gene assigned.
- H2O + (R)-Prunasin => D-Glucose + Mandelonitrile in the cytosol. (R)-Prunasin beta-D-glucohydrolase (EC 3.2.1.118), no gene assigned.

methylglyoxal degradation VI
- NADH + H+ + D-Lactaldehyde => NAD + (R)-1,2-Propanediol in the cytosol. (R)-Propane-1,2-diol:NAD+ oxidoreductase (EC 1.1.1.77), no gene assigned.

superpathway of seleno-compound metabolism
- O-Acetyl-L-serine + Selenide <=> Acetate + H+ + Selenocysteine in the cytosol. O3-Acetyl-L-serine acetate-lyase (adding hydrogen sulfide) (EC 2.5.1.47), no gene assigned.

Caprolactam degradation
- H2O + 2-Oxepanone => H+ + 6-Hydroxyhexanoate in the cytosol. epsilon-Caprolactone lactonohydrolase (EC 3.1.1.17), no gene assigned.

enterobacterial common antigen biosynthesis
- 2-Oxoglutarate + dTDP-4-amino-4,6-dideoxy-D-galactose => L-Glutamate + dTDP-4-oxo-6-deoxy-D-glucose in the cytosol. dTDP-4-amino-4,6-dideoxy-D-galactose:2-oxoglutarate aminotransferase (EC 2.6.1.59, 2.6.1.33), no gene assigned.
- UDP-N-acetylglucosamine + Undecaprenylphosphate <=> UMP + Undecaprenyl diphospho N-acetyl-glucosamine in the cytosol. UDP-N-acetylglucosamine:undecaprenylphosphate N-acetylglucosamine -1-phosphate transferase (EC 2.7.8.33), no gene assigned.

lactose degradation II
- H2O + 3-Ketolactose => beta-D-Glucose + 3-Keto-beta-D-galactose in the cytosol. 3-Ketolactose galactohydrolase (EC 3.2.1.23), no gene assigned.

Tyrosine metabolism
- NADH + H+ + 3,4-Dihydroxymandelaldehyde => NAD + 3,4-Dihydroxyphenylethyleneglycol in the cytosol. 3,4-Dihydroxyphenylethyleneglycol:NAD+ oxidoreductase (EC 1.1.1.1), no gene assigned.

Phenylpropanoid biosynthesis
- H2O + beta-D-Glucosyl-2-coumarinate => D-Glucose + 2-Coumarinate in the cytosol. beta-D-Glucosyl-2-coumarinate glucohydrolase (EC 3.2.1.21), no gene assigned.
- S-Adenosyl-L-methionine + 5-Hydroxyferuloyl-CoA <=> S-Adenosyl-homocysteine + H+ + Sinapoyl-CoA in the cytosol. S-adenosyl-L-methionine:caffeoyl-CoA 3-O-methyltransferase (EC 2.1.1.104), no gene assigned.

Chlorocyclohexane and chlorobenzene degradation
- H2O + Chloroacetic acid <=> H+ + Cl- + Glycolate in the cytosol. Chloroacetic acid halidohydrolase (EC 3.8.1.2, 3.8.1.3), no gene assigned.

Dioxin degradation
- H2O + 2-Hydroxy-6-oxo-(2'-aminophenyl)-hexa-2,4-dienoate => H+ + Anthranilate + Oxopent-4-enoate in the cytosol. 2-Hydroxy-6-oxo-(2'-aminophenyl)-hexa-2,4-dienoate benzoylhydrolase (EC 3.7.1.-), no gene assigned.

poly(ribitol phosphate) wall teichoic acid biosynthesis I (B. subtilis)
- UDP-N-acetyl-D-mannosamine + Undecaprenyl diphospho N-acetyl-glucosamine <=> UDP + N-Acetyl-beta-D-mannosaminyl-1,4-N-acetyl-D- glucosaminyldiphosphoundecaprenol in the cytosol. UDP-N-acetyl-D-mannosamine:N-acetyl-beta-D- (EC 2.4.1.187), no gene assigned.

acetyl-CoA fermentation to butanoate II
- NADPH + H+ + Acetoacetyl-CoA => NADP + 3-Hydroxybutanoyl-CoA in the cytosol. (S)-3-Hydroxybutanoyl-CoA:NADP+ oxidoreductase (EC 1.1.1.157), no gene assigned.

Isoflavonoid biosynthesis
- NADPH + H+ + 2'-Hydroformononetin <=> NADP + Vestitone in the cytosol. vestitone:NADP+ oxidoreductase (EC 1.3.1.45), no gene assigned.

Biosynthesis of ansamycins
- ribose-5-phosphate + Aminofructose 6-phosphate => Sedoheptulose7-phosphate + Iminoerythrose 4-phosphate in the cytosol. sedoheptulose-7-phosphate:D-glyceraldehyde-3-phosphate (EC 2.2.1.1), no gene assigned.
- NADH + H+ + UDP-3-ketoglucose => NAD + UDP-glucose in the cytosol. rxn04447, no gene assigned.

Biosynthesis of vancomycin group antibiotics
- FMN + (S)-4-Hydroxymandelate => FMNH2 + 4-Hydroxybenzoylformate in the cytosol. rxn04482, no gene assigned.

Naphthalene degradation
- NADH + H+ + 1-Naphthaldehyde => NAD + 1-Naphthalenemethanol in the cytosol. alcohol:NAD+ oxidoreductase (EC 1.1.1.1), no gene assigned.
- NADH + H+ + 2-Naphthaldehyde => NAD + (2-Naphthyl)methanol in the cytosol. alcohol:NAD+ oxidoreductase (EC 1.1.1.1), no gene assigned.

Metabolism of xenobiotics by cytochrome P450
- NADP + 1,2-Dihydronaphthalene-1,2-diol => NADPH + H+ + 1,2-Naphthalenediol in the cytosol. 1,2-Dihydronaphthalene-1,2-diol dehydrogenase (EC 1.3.1.20), no gene assigned.

adenosylcobalamin biosynthesis II (aerobic)
- S-Adenosyl-homocysteine + H+ + Precorrin 2 => S-Adenosyl-L-methionine + Precorrin 1 in the cytosol. S-adenosyl-L-methionine:precorrin-1 C-methyltransferase (EC 2.1.1.107), no gene assigned.
- S-Adenosyl-homocysteine + H+ + Precorrin 1 => S-Adenosyl-L-methionine + UroporphyrinogenIII in the cytosol. S-adenosyl-L-methionine:uroporphyrinogen-III C-methyltransferase (EC 2.1.1.107), no gene assigned.

kojibiose degradation
- Phosphate + H+ + 2-alpha-D-Glucosyl-D-glucose <=> D-Glucose + beta-D-Glucose 1-phosphate in the cytosol. 2-alpha-D-glucosyl-D-glucose:phosphate beta-D-glucosyltransferase (EC 2.4.1.230), no gene assigned.

long-chain fatty acid activation
- ATP + CoA + H+ + Myristic acid => PPi + AMP + Myristoyl-CoA in the cytosol. fatty-acid--CoA ligase (tetradecanoate) (EC 6.2.1.3), no gene assigned.

hydrogen oxidation II (aerobic, NAD)
- NAD + H2 => NADH + H+ in the cytosol. Hydrogen:NAD+ oxidoreductase (EC 1.12.1.2), no gene assigned.

N-Glycan biosynthesis
- GDP-mannose + Dolichyl phosphate <=> GDP + Dolichyl phosphate D-mannose in the cytosol. GDPmannose:dolichyl-phosphate O-beta-D-mannosyltransferase (EC 2.4.1.83), no gene assigned.

S-adenosyl-L-methionine cycle I
- S-Ribosylhomocysteine => Homocysteine + 4-5-dihydroxy-2-3-pentanedione in the cytosol. S-(5-deoxy-D-ribos-5-yl)-L-homocysteine homocysteine-lyase (EC 4.4.1.21), no gene assigned.

Ether lipid metabolism
- Acyl-CoA + 1-Alkyl-sn-glycero-3-phosphate => CoA + 2-Acyl-1-alkyl-sn-glycero-3-phosphate in the cytosol. Acetyl-CoA:1-alkyl-sn-glycero-3-phosphate 2-O-acetyltransferase (EC 2.3.1.51), no gene assigned.

Glycosphingolipid biosynthesis - ganglio series
- H2O + GM2 => N-Acetyl-D-chondrosamine + GM3 in the cytosol. N-Acetyl-D-galactosaminyl-(N-acetylneuraminyl)-D-galactosyl-D- (EC 3.2.1.52), no gene assigned.

arsenate detoxification I (glutaredoxin)
- S-Adenosyl-L-methionine + Methylarsonite <=> S-Adenosyl-homocysteine + 2 H+ + Cacodylate in the cytosol. S-adenosyl-L-methionine:methylarsonite As-methyltransferase (EC 2.1.1.137), no gene assigned.

Penicillin and cephalosporin biosynthesis
- H2O + Penam => H+ + Penicilloic acid in the cytosol. Penicillin hydrolase (EC 3.5.2.6), no gene assigned.

hydrogen oxidation III (anaerobic, NADP)
- NADP + H2 => NADPH + H+ in the cytosol. hydrogen:NADP+ oxidoreductase (EC 1.12.1.2), no gene assigned.

UREA CYCLE
- 2 ATP + NH3 + H2CO3 => 2 ADP + Phosphate + H+ + Carbamoylphosphate in the cytosol. rxn07456 (EC 6.3.5.5), no gene assigned.

vancomycin resistance I
- H2O + Ala-Ala <=> 2 D-Alanine in the cytosol. D-Ala-D-Ala dipeptidase (EC 3.4.13.22, 3.4.17.14), no gene assigned.

polymyxin resistance
- H2O + Undecaprenyl phosphate alpha-L-Ara4FN <=> Formate + Undecaprenyl phosphate alpha-L-Ara4N in the cytosol. rxn07477 (EC 3.5.1.-), no gene assigned.

Ascorbate and aldarate metabolism
- H2O + L-Galactose 1-phosphate => Phosphate + H+ + L-Galactose in the cytosol. rxn07489 (EC 3.1.3.-), no gene assigned.

Biosynthesis of unsaturated fatty acids
- NADPH + H+ + 3-Oxostearoyl-CoA => NADP + 3-Hydroxystearoyl-CoA in the cytosol. rxn07573 (EC 1.1.1.-), no gene assigned.

superpathway of cytosolic glycolysis (plants), pyruvate dehydrogenase and TCA cycle
- NAD + CoA + 2-Oxoglutarate => NADH + CO2 + Succinyl-CoA in the cytosol. 2-Oxogluterate dehydrogenase (EC 1.2.4.2, 1.8.1.4, 2.3.1.61), no gene assigned.

superpathway of fatty acid biosynthesis II (plant)
- NADH + H+ + (2E)-Hexadecenoyl-[acp] => NAD + Palmitoyl-ACP in the cytosol. enoyl-[acyl-carrier-protein] reductase (NADH) (n-C16:0) (EC 1.3.1.9), no gene assigned.

superpathway of branched chain amino acid biosynthesis
- NADPH + H+ + 2-Aceto-2-hydroxybutanoate => NADP + 2,3-Dihydroxy-3-methylvalerate in the cytosol. ketol-acid reductoisomerase (2-Acetolactate) (EC 1.1.1.86), no gene assigned.

spermine and spermidine degradation I
- Acetyl-CoA + Spermidine => CoA + H+ + N1-Acetylspermidine in the cytosol. Spermidine acetyltransferase (EC 2.3.1.57), no gene assigned.

superpathway of phospholipid biosynthesis I (bacteria)
- Glycerol-3-phosphate + strcoa => CoA + 1-octadecanoyl-sn-glycerol 3-phosphate in the cytosol. stearoyl-glycerol-3-phosphate O-acyltransferase (EC 2.3.1.15), no gene assigned.

sulfide oxidation III (persulfide dioxygenase)
- H2O + O2 + S-Sulfanylglutathione => GSH + Sulfite in the cytosol. S-sulfanylglutathione:oxygen oxidoreductase (EC 1.13.11.18), no gene assigned.

Chloroalkane and chloroalkene degradation
- NAD + trans-3-Chloro-2-propene-1-ol <=> NADH + H+ + 3-Chloroallyl aldehyde in the cytosol. trans-3-Chloro-2-propene-1-ol:NAD+ oxidoreductase (EC 1.1.1.1), no gene assigned.
- NAD + cis-3-Chloro-2-propene-1-ol <=> NADH + H+ + cis-3-Chloroallyl aldehyde in the cytosol. cis-3-Chloro-2-propene-1-ol:NAD+ oxidoreductase (EC 1.1.1.1), no gene assigned.

ketogluconate metabolism
- NADP + L-Sorbosonate <=> NADPH + H+ + 2,5-diketo-D-gluconate in the cytosol. 2-dehydro-L-idonate:NADP+ 5-oxidoreductase (EC 1.1.1.274), no gene assigned.

Limonene and pinene degradation
- H2O + (4S,7R)-4-Isopropenyl-7-methyl-2-oxo-oxepanone => (3S)-6-Hydroxy-3-isopropenyl-heptanoate in the cytosol. 4-isopropenyl-7-methyloxepan-2-one lactonohydrolase (EC 3.1.1.83), no gene assigned.

ATP biosynthesis
- ADP [cytosol] + Phosphate [cytosol] + 4 H+ [extracellularC] => H2O [cytosol] + ATP [cytosol] + 3 H+ [cytosol]. ATP synthase (four protons for one ATP) (periplasm) (EC 3.6.3.14, 7.1.2.2), no gene assigned.

L-leucine degradation I
- ADP + Phosphate + Isovaleryl-CoA => ATP + CoA + Isovaleric acid in the cytosol. 4-Methyl-2-oxopentanoate:NAD+ oxidoreductase (EC 1.2.1.25), no gene assigned.